Purine biosynthesis in Thiocystis violascens DSM 198

Genome GCF_000227745.2 (Gammaproteobacteria); 15 of 20 orthologous groups present.

- PurF, Glutamine phosphoribosylpyrophosphate amidotransferase (COG0034; EC 2.4.2.14): THIVI_RS03200 (WP_014777205.1, 504 aa)
  5-phospho-beta-D-ribosylamine + L-glutamate + diphosphate = 5-phospho-alpha-D-ribose 1-diphosphate + L-glutamine + H2O
- PurD, Phosphoribosylamine-glycine ligase (COG0151; EC 6.3.4.13): THIVI_RS05430 (WP_014777629.1, 433 aa)
  5-phospho-beta-D-ribosylamine + glycine + ATP = N(1)-(5-phospho-beta-D-ribosyl)glycinamide + ADP + phosphate + H(+)
- PurN, Folate-dependent phosphoribosylglycinamide formyltransferase (COG0299; EC 2.1.2.2): THIVI_RS05555 (WP_014777654.1, 212 aa)
  N(1)-(5-phospho-beta-D-ribosyl)glycinamide + (6R)-10-formyltetrahydrofolate = N(2)-formyl-N(1)-(5-phospho-beta-D-ribosyl)glycinamide + (6S)-5,6,7,8-tetrahydrofolate + H(+)
- PurL1, Phosphoribosylformylglycinamidine (FGAM) synthase, synthetase domain (COG0046; EC 6.3.5.3): THIVI_RS21045 (WP_014780541.1, 1300 aa)
  N(2)-formyl-N(1)-(5-phospho-beta-D-ribosyl)glycinamide + L-glutamine + ATP + H2O = 2-formamido-N(1)-(5-O-phospho-beta-D-ribosyl)acetamidine + L-glutamate + ADP + phosphate + H(+)
- PurL2, Phosphoribosylformylglycinamidine (FGAM) synthase, glutamine amidotransferase domain (COG0047; EC 6.3.5.3): THIVI_RS21045 (WP_014780541.1, 1300 aa)
  N(2)-formyl-N(1)-(5-phospho-beta-D-ribosyl)glycinamide + L-glutamine + ATP + H2O = 2-formamido-N(1)-(5-O-phospho-beta-D-ribosyl)acetamidine + L-glutamate + ADP + phosphate + H(+)
- PurM, Phosphoribosylaminoimidazole (AIR) synthetase (COG0150; EC 6.3.3.1): THIVI_RS05550 (WP_014777653.1, 358 aa)
  2-formamido-N(1)-(5-O-phospho-beta-D-ribosyl)acetamidine + ATP = 5-amino-1-(5-phospho-beta-D-ribosyl)imidazole + ADP + phosphate + H(+)
- PurK, Phosphoribosylaminoimidazole carboxylase (NCAIR synthetase) (COG0026; EC 6.3.4.18): THIVI_RS16090 (WP_014779600.1, 384 aa)
  5-amino-1-(5-phospho-beta-D-ribosyl)imidazole + hydrogencarbonate + ATP = 5-carboxyamino-1-(5-phospho-D-ribosyl)imidazole + ADP + phosphate + 2 H(+)
- PurE, Phosphoribosylcarboxyaminoimidazole (NCAIR) mutase (COG0041; EC 5.4.99.18): THIVI_RS16085 (WP_014779599.1, 173 aa)
  5-carboxyamino-1-(5-phospho-D-ribosyl)imidazole + H(+) = 5-amino-1-(5-phospho-D-ribosyl)imidazole-4-carboxylate
- PurC, Phosphoribosylaminoimidazole-succinocarboxamide (SAICAR) synthase (COG0152; EC 6.3.2.6): THIVI_RS20050 (WP_014780352.1, 300 aa)
  5-amino-1-(5-phospho-D-ribosyl)imidazole-4-carboxylate + L-aspartate + ATP = (2S)-2-[5-amino-1-(5-phospho-beta-D-ribosyl)imidazole-4-carboxamido]succinate + ADP + phosphate + 2 H(+)
- PurB, Adenylosuccinate lyase (COG0015; EC 4.3.2.2): THIVI_RS09165 (WP_014778319.1, 455 aa)
  (1) N(6)-(1,2-dicarboxyethyl)-AMP = fumarate + AMP. (2) (2S)-2-[5-amino-1-(5-phospho-beta-D-ribosyl)imidazole-4-carboxamido]succinate = 5-amino-1-(5-phospho-beta-D-ribosyl)imidazole-4-carboxamide + fumarate
- PurH, Phosphoribosylaminoimidazolecarboxamide formyltransferase (AICAR transformylase) (COG0138; EC 2.1.2.3): THIVI_RS05415 (WP_041447328.1, 519 aa)
  (6R)-10-formyltetrahydrofolate + 5-amino-1-(5-phospho-beta-D-ribosyl)imidazole-4-carboxamide = 5-formamido-1-(5-phospho-D-ribosyl)imidazole-4-carboxamide + (6S)-5,6,7,8-tetrahydrofolate
- PurA, Adenylosuccinate synthase (COG0104; EC 6.3.4.4): THIVI_RS02020 (WP_014776987.1, 431 aa)
  IMP + L-aspartate + GTP = N(6)-(1,2-dicarboxyethyl)-AMP + GDP + phosphate + 2 H(+)
- GuaB, IMP dehydrogenase/GMP reductase (COG0516; EC 1.1.1.205): THIVI_RS10955 (WP_014778660.1, 488 aa)
  IMP + NAD(+) + H2O = XMP + NADH + H(+)
- GuaA1, GMP synthase, glutamine amidotransferase domain (COG0518; EC 6.3.5.2): THIVI_RS08660 (WP_014778221.1, 236 aa), THIVI_RS10970 (WP_014778663.1, 524 aa)
  XMP + L-glutamine + ATP + H2O = GMP + L-glutamate + AMP + diphosphate + 2 H(+)
- GuaA2, GMP synthase, PP-ATPase domain/subunit (COG0519; EC 6.3.5.2): THIVI_RS10970 (WP_014778663.1, 524 aa)
  XMP + L-glutamine + ATP + H2O = GMP + L-glutamate + AMP + diphosphate + 2 H(+)
Not found in this genome: PurT (COG0027), PurU (COG0788), PurS (COG1828), PurP (COG1759), PurO (COG3363)
